PLXND1
Organism: Pan troglodytes

Ligands in cell-cell communication lists:
- SEMA3C: listed by ConnectomeDB2025; inferred from the human pair; PMID 15239958, 26194913
- SEMA3D: listed by ConnectomeDB2025; inferred from the human pair; PMID 26243191, 27799363
- SEMA3E: listed by ConnectomeDB2025; inferred from the human pair; PMID 15550623, 20664171
- SEMA3G: listed by ConnectomeDB2025; inferred from the human pair; PMID 27880905
- SEMA4A: listed by ConnectomeDB2025; inferred from the human pair; PMID 17318185, 22442441